MapMan bin: Carbohydrate metabolism > nucleotide sugar biosynthesis > UDP-D-xylose biosynthesis > UDP-D-apiose / UPD-D-xylose synthetase
Species: Trifolium pratense
Database: MapMan bin assignment (PLAZA 5.0)
Identifier: 3.13.5.2
Parent bin: Carbohydrate metabolism > nucleotide sugar biosynthesis > UDP-D-xylose biosynthesis

Genes assigned to this bin (2):
- TPR.G17235
- TPR.G27162
